A KEGG organism pathway
Organism: Coprobacter fastidiosus (Prokaryotes > Bacteria > Bacteroidota > Coprobacter)
Derived from the reference map by orthology, which does not show that the pathway is active here.

Reaction sequence 1:
(1) D-Glucose 1-phosphate => dTDP-glucose. dTTP + D-Glucose 1-phosphate <=> Diphosphate + dTDP-glucose (R02328, EC 2.7.7.24). Catalysed by glucose-1-phosphate thymidylyltransferase: rfbA_1 (Cfast33896_04770), rfbA_2 (Cfast33896_09700).
(2) dTDP-glucose => dTDP-4-oxo-6-deoxy-D-glucose. dTDP-glucose <=> dTDP-4-oxo-6-deoxy-D-glucose + H2O (R06513, EC 4.2.1.46). Catalysed by dTDP-glucose 4,6-dehydratase: rfbB (Cfast33896_04740), Cfast33896_09710.
(3) dTDP-4-oxo-6-deoxy-D-glucose <=> dTDP-4-dehydro-beta-L-rhamnose (R06514, EC 5.1.3.13). Catalysed by dTDP-4-dehydrorhamnose 3,5-epimerase: rfbC_1 (Cfast33896_04760), rfbC_2 (Cfast33896_12540).
(4) dTDP-4-dehydro-beta-L-rhamnose => dTDP-L-rhamnose. dTDP-L-rhamnose + NADP+ <=> dTDP-4-dehydro-beta-L-rhamnose + NADPH + H+ (R02777, EC 1.1.1.133). Catalysed by dTDP-4-dehydrorhamnose reductase: rfbD_1 (Cfast33896_00980), rfbD_2 (Cfast33896_04750).

This pathway is Polyketide sugar unit biosynthesis - Coprobacter fastidiosus.
KEGG pathway cfas00523
Class: Metabolism > Metabolism of terpenoids and polyketides

Modules complete in this genome:
dTDP-L-Rha biosynthesis, Glc-1P => dTDP-L-Rha (M00793)
